MapMan bin: Protein biosynthesis > organelle machinery > plastidial ribosome > small ribosomal subunit proteome > component psRPS17
Species: Quercus lobata
Database: MapMan bin assignment (PLAZA 5.0)
Identifier: 17.7.2.2.17
Parent bin: Protein biosynthesis > organelle machinery > plastidial ribosome > small ribosomal subunit proteome

Genes assigned to this bin (1):
- RPS17 (ribosomal protein S17)
